EMBL GEMs Hydrobacter penzbergensis DSM 25353: Aromatic Compounds Degradation, B Ketoadipate pathway
Organism: Hydrobacter penzbergensis DSM 25353
5 reactions and 2 genes.
The model file names no subsystems; reactions are grouped by the subsystem or pathway that their identifiers have in BiGG, VMH, KEGG or MetaCyc, so a group may be only a fragment of its pathway.

1. Catechol 1,2-dioxygenase;, EC 1.13.11.1
   O2 + Catechol → 2 H+ + Cis,cis-Muconate  (cytosol)

2. Muconate cycloisomerase, EC 5.5.1.1
   H+ + Cis,cis-Muconate ⇌ Mucolactone  (cytosol)
   Genes: WP_092721845.1

3. Mucolactone isomerase, EC 5.3.3.4
   Mucolactone ⇌ 5-Oxo-4,5-dihydrofuran-2-acetate  (cytosol)

4. 3-oxoadipate enol-lactone hydrolase, EC 3.1.1.24
   H2O + 5-Oxo-4,5-dihydrofuran-2-acetate → H+ + 3-Oxoadipate  (cytosol)
   Genes: WP_092721552.1

5. 3-oxoadipate CoA-transferase, EC 2.8.3.6
   Succinyl-CoA + 3-Oxoadipate → 3-Oxoadipyl-CoA + Succinate  (cytosol)

Genes: WP_092721845.1, WP_092721552.1